EMBL GEMs Lactobacillus fructivorans ATCC 27394: Arginine and proline metabolism
Organism: Lactobacillus fructivorans ATCC 27394
8 reactions and 7 genes.
The model file names no subsystems; reactions are grouped by the subsystem or pathway that their identifiers have in BiGG, VMH, KEGG or MetaCyc, so a group may be only a fragment of its pathway.

- 2 ATP + L-Glutamine + H2O + Bicarbonate => 2 ADP + Carbamoyl phosphate + L-Glutamate + 2 H+ + Phosphate in the cytosol. Carbamoyl-phosphate synthase (glutamine-hydrolysing) (EC 6.3.5.5), encoded by WP_056997931.1 and WP_082619010.1.
- Carbamoyl phosphate + Ornithine <=> L-Citrulline + H+ + Phosphate in the cytosol. Ornithine carbamoyltransferase (EC 2.1.3.3), encoded by WP_056998181.1.
- L-Aspartate + ATP + L-Citrulline => AMP + N(omega)-(L-Arginino)succinate + H+ + Diphosphate in the cytosol. Argininosuccinate synthase (EC 6.3.4.5), encoded by WP_056998364.1.
- N(omega)-(L-Arginino)succinate <=> L-Arginine + Fumarate in the cytosol. Argininosuccinate lyase (EC 4.3.2.1), encoded by WP_056998365.1.
- L-Glutamate 5-semialdehyde => 1-Pyrroline-5-carboxylate + H+ + H2O in the cytosol. L-glutamate 5-semialdehyde dehydratase (spontaneous), spontaneous (no gene).
- 1-Pyrroline-5-carboxylate + 2 H+ + NADH => NAD+ + L-Proline in the cytosol. Pyrroline-5-carboxylate reductase(nadh) (EC 1.5.99.8), encoded by WP_056998059.1.
- H2O + NAD+ + Succinic semialdehyde => 2 H+ + NADH + Succinate in the cytosol. Succinate-semialdehyde dehydrogenase (NAD) (EC 1.2.1.24), encoded by WP_056998228.1.
- H2O + NADP+ + Succinic semialdehyde => 2 H+ + NADPH + Succinate in the cytosol. Succinate-semialdehyde dehydrogenase (NADP) (EC 1.2.1.79), encoded by WP_056998228.1.

Genes: WP_056998365.1, WP_056998364.1, WP_056997931.1, WP_082619010.1, WP_056998181.1, WP_056998059.1, WP_056998228.1